5-phospho-alpha-D-ribose 1-diphosphate biosynthesis in Aeromicrobium erythreum

Class: Metabolic intermediate biosynthesis. Proteins placed by automatic annotation (unreviewed entries).

Sub-pathway: 5-phospho-alpha-D-ribose 1-diphosphate from D-ribose 5-phosphate (route I)
Step 1 of 1: ribose-phosphate diphosphokinase (EC 2.7.6.1). Genes: prs (AERYTH_04785, A0A0U4CTB6)
  D-ribose 5-phosphate + ATP = 5-phospho-alpha-D-ribose 1-diphosphate + AMP + H(+) [RHEA:15609]
